AGORA2 Alcaligenes faecalis NBIB 017: Unassigned
Organism: Alcaligenes faecalis NBIB 017
5 reactions and 4 genes.

- ATP + H+ + Propionate → Propinol adenylate + Diphosphate in the cytosol. Propanoate:CoA ligase (AMP-forming) irreversible, encoded by Alcaligenes_faecalis_NBIB_017__.RAST.CDS.1337 or Alcaligenes_faecalis_NBIB_017__.RAST.CDS.2869.
- Propinol adenylate + CoA ⇌ AMP + H+ + Propanoyl-CoA in the cytosol. Propinol Adenylate:Coa Ligase (AMP-Forming) Ec:6.2.1.17 Ec:6.2.1.1, encoded by Alcaligenes_faecalis_NBIB_017__.RAST.CDS.2869 or Alcaligenes_faecalis_NBIB_017__.RAST.CDS.1337.
- ATP + D-glycerate → 3-Phospho-D-glycerate + ADP + H+ in the cytosol. ATP:(R)-Glycerate 3-Phosphotransferase Ec:2.7.1.31, encoded by Alcaligenes_faecalis_NBIB_017__.RAST.CDS.2441.
- Isocitrate + NADP+ ⇌ oxalatosuccinate(3-) + H+ + NADPH in the cytosol. Isocitrate:NADP+ Oxidoreductase (Decarboxylating) Ec:1.1.1.42, encoded by Alcaligenes_faecalis_NBIB_017__.RAST.CDS.2698.
- oxalatosuccinate(3-) + H+ → 2-Oxoglutarate + CO2 in the cytosol. Oxalosuccinate:NADP+ Oxidoreductase (Decarboxylating) Ec:1.1.1.42, encoded by Alcaligenes_faecalis_NBIB_017__.RAST.CDS.2698.

Genes: Alcaligenes_faecalis_NBIB_017__.RAST.CDS.2698, Alcaligenes_faecalis_NBIB_017__.RAST.CDS.2869, Alcaligenes_faecalis_NBIB_017__.RAST.CDS.1337, Alcaligenes_faecalis_NBIB_017__.RAST.CDS.2441